A KEGG organism pathway
Organism: Sphingobium amiense (Prokaryotes > Bacteria > Alphaproteobacteria > Sphingobium)
Derived from the reference map by orthology, which does not show that the pathway is active here.

Genes:
SAMIE_1008530: 5-formyltetrahydrofolate cyclo-ligase [K01934; EC 6.3.3.2]
SAMIE_1005700: dihydrofolate reductase [K00287; EC 1.5.1.3]
SAMIE_1012400: serine hydroxymethyltransferase [K00600; EC 2.1.2.1]
SAMIE_1035170: serine hydroxymethyltransferase [K00600; EC 2.1.2.1]
SAMIE_1008470: thymidylate synthase [K00560; EC 2.1.1.45]
SAMIE_1021250: 5-methyltetrahydrofolate--homocysteine methyltransferase [K00548; EC 2.1.1.13]
SAMIE_1021260: methionine synthase [K00548; EC 2.1.1.13]

Name of this pathway: Folate transport and metabolism - Sphingobium amiense
KEGG pathway sami04981
Class: Organismal Systems > Digestive system
